Organism: Actinoplanes octamycinicus. Proteins placed by automatic annotation (unreviewed entries).

Sub-pathway: glutathione from L-cysteine and L-glutamate
Step 2 of 2: glutathione synthase (EC 6.3.2.3). Genes: gshB (BJY16_003786, A0A7W7M7W9)
  gamma-L-glutamyl-L-cysteine + glycine + ATP = glutathione + ADP + phosphate + H(+) [RHEA:13557]

Pathway: glutathione biosynthesis (sulfur metabolism) in Actinoplanes octamycinicus.
